# beta-Lactam resistance - Acinetobacter larvae
KEGG pathway ala01501
Organism: Acinetobacter larvae (Prokaryotes > Bacteria > other Gammaproteobacteria > Acinetobacter)
Genes are placed on KEGG's reference pathway by orthology. The organism may not use every step.
Class: Human Diseases > Drug resistance: antimicrobial

## Interactions and regulation (reference wiring, genes placed by orthology)
* Key: -> activation, -| inhibition, => induced expression, =| repressed expression, --- binding, -+- dissociation, ..> indirect effect, -/- lost interaction, ... state change.
* beta-Lactam antibiotics -| BFG52_14535 [mrcA]; BFG52_05170 [mrdA]; BFG52_14560 [ftsI]; the complex of BFG52_04135 [acrB]/BFG52_05650 [acrB]/BFG52_09405 [acrB] + BFG52_04140 [acrA]/BFG52_09400 [acrA] + BFG52_10950 [tolC] group (BFG52_10950 [tolC], BFG52_12055 [tolC], BFG52_04130 [oprM], BFG52_08920 [oprM], BFG52_13235 [oprM], BFG52_15445 [oprM])
* beta-Lactam antibiotics -> BFG52_11830 [ampG] (indirect effect)
* BFG52_11830 [ampG] -> BFG52_13795 [nagZ] (indirect effect)

## Genes
* BFG52_11830: MFS transporter [K08218]
* BFG52_13795: beta-N-acetylhexosaminidase [K01207; EC 3.2.1.52]
* BFG52_04140: efflux transporter periplasmic adaptor subunit [K03585]
* BFG52_09400: efflux transporter periplasmic adaptor subunit [K03585]
* BFG52_04135: multidrug efflux RND transporter permease [K18138]
* BFG52_05650: multidrug efflux RND transporter permease [K18138]
* BFG52_09405: RND transporter [K18138]
* BFG52_04130: adenosine deaminase [K18139]
* BFG52_08920: membrane channel protein [K18139]
* BFG52_13235: RND transporter [K18139]
* BFG52_15445: RND transporter [K18139]
* BFG52_10950: hypothetical protein [K12340]
* BFG52_12055: transporter [K12340]
* BFG52_14535: penicillin-binding protein [K05366; EC 2.4.99.28, 3.4.16.4]
* BFG52_05170: penicillin-binding protein 2 [K05515; EC 3.4.16.4]
* BFG52_14560: peptide ABC transporter permease [K03587; EC 3.4.16.4]
